EMBL GEMs Gluconobacter oxydans H24: Glutamate metabolism
Organism: Gluconobacter oxydans H24
3 reactions and 4 genes.
The model file names no subsystems; reactions are grouped by the subsystem or pathway that their identifiers have in BiGG, VMH, KEGG or MetaCyc, so a group may be only a fragment of its pathway.

reaction | equation | compartment | EC | gene rule | PMID
Glutamine synthetase | ATP + L-Glutamate + Ammonium → ADP + L-Glutamine + H+ + Phosphate | cytosol | 6.3.1.2 | WP_029495866.1 | -
Glutaminase | L-Glutamine + H2O → L-Glutamate + Ammonium | cytosol | 6.3.5.5 | WP_015074766.1 | -
Glutamate synthase (NADPH) | 2-Oxoglutarate + L-Glutamine + H+ + NADPH → 2 L-Glutamate + NADP+ | cytosol | 1.4.1.13 | WP_015072241.1 and WP_015072242.1 | -